Lipoprotein biosynthesis (N-acyl transfer) in Streptomyces sviceus ATCC 29083

Class: Protein modification. Proteins placed by automatic annotation (unreviewed entries).

Member: apolipoprotein N-acyltransferase (EC 2.3.1.269). Genes: lnt (SSEG_05405, B5I0X4)
  N-terminal S-1,2-diacyl-sn-glyceryl-L-cysteinyl-[lipoprotein] + a glycerophospholipid = N-acyl-S-1,2-diacyl-sn-glyceryl-L-cysteinyl-[lipoprotein] + a 2-acyl-sn-glycero-3-phospholipid + H(+) [RHEA:48228]
